Pathway: Arginine biosynthesis - Oikopleura dioica
KEGG pathway odo00220
Organism: Oikopleura dioica
Projected from a reference pathway through KEGG orthologs, so not all of it need apply to this organism.
Only part of this genome's gene assignments is listed here.
Class: Metabolism > Amino acid metabolism

Reactions
- L-Citrulline + L-Aspartate => N-(L-Arginino)succinate. ATP + L-Citrulline + L-Aspartate <=> AMP + Diphosphate + N-(L-Arginino)succinate (R01954, EC 6.3.4.5). Catalysed by argininosuccinate synthase: 145706109.
